Organism: Thioalkalivibrio denitrificans. Proteins placed by automatic annotation (unreviewed entries).

Sub-pathway: (S)-malate from isocitrate
Step 2 of 2: malate synthase (EC 2.3.3.9). Genes: B1C78_10585 (A0A1V3NF76)
  glyoxylate + acetyl-CoA + H2O = (S)-malate + CoA + H(+) [RHEA:18181]

Pathway: glyoxylate cycle (carbohydrate metabolism) in Thioalkalivibrio denitrificans.
